Furfural degradation - Novosphingobium resinovorum
KEGG pathway nre00365
Organism: Novosphingobium resinovorum (Prokaryotes > Bacteria > Alphaproteobacteria > Novosphingobium)
Projected from a reference pathway through KEGG orthologs, so not all of it need apply to this organism.
Class: Metabolism > Xenobiotics biodegradation and metabolism

[Reactions]
  Furfural => 2-Furoate. Furfural + H2O + Oxygen <=> 2-Furoate + Hydrogen peroxide (R10212). Catalysed by 5-(hydroxymethyl)furfural/furfural oxidase: BES08_14155.
  5-Hydroxymethyl-2-furaldehyde => 2,5-Furandicarboxylate. 5-Hydroxymethyl-2-furaldehyde + 3 Oxygen + 2 H2O <=> 2,5-Furandicarboxylate + 3 Hydrogen peroxide (R10858, EC 1.1.3.47). Catalysed by 5-(hydroxymethyl)furfural/furfural oxidase: BES08_14155.
